L-lysine degradation via saccharopine pathway in Candidatus Pantoea soli

Class: Amino-acid degradation. Proteins placed by automatic annotation (unreviewed entries).

Sub-pathway: glutaryl-CoA from L-lysine
Step 6 of 6: dihydrolipoyllysine-residue succinyltransferase (EC 2.3.1.61). Genes: odhB (D8B20_05350, A0A518XAY8)
  N(6)-[(R)-dihydrolipoyl]-L-lysyl-[protein] + succinyl-CoA = N(6)-[(R)-S(8)-succinyldihydrolipoyl]-L-lysyl-[protein] + CoA [RHEA:15213]
